N-acetylneuraminate degradation in Enterococcus faecalis V583

Class: Amino-sugar metabolism. Proteins placed by automatic annotation (unreviewed entries).

Sub-pathway: D-fructose 6-phosphate from N-acetylneuraminate
Step 3 of 5: N-acylglucosamine-6-phosphate 2-epimerase (EC 5.1.3.9). Genes: nanE (EF_0069, Q839T3)
  an N-acyl-D-glucosamine 6-phosphate = an N-acyl-D-mannosamine 6-phosphate [RHEA:23932]
